Pathway: Porphyrin metabolism - Streptomyces broussonetiae
KEGG pathway sbro00860
Organism: Streptomyces broussonetiae (Prokaryotes > Bacteria > Actinomycetota > Streptomyces)
The steps and any description are KEGG's general ones. This genome's genes are matched to them by orthology.
Only part of this genome's gene assignments is listed here.
Class: Metabolism > Metabolism of cofactors and vitamins

Porphyrins are a group of chemical compounds with the backbone ring structure consisting of four linked pyrrole units. Metal complexes of porphyrins, as well as those of corrinoids with the one-carbon shorter ring structure, play important biological roles. They include iron-containing heme, magnesium-containing chlorophyll, nickel-containing coenzyme F430 and cobalt-containing cobamide (such as vitamin B12 coenzyme) as shown in this map.

Cobalamin biosynthesis, cobyrinate a,c-diamide => cobalamin (module M00122, complete in this genome):
1) Cob(II)yrinate a,c diamide => Adenosyl cobyrinate a,c diamide. 2 ATP + 2 Cob(II)yrinate a,c diamide + [Reduced NADPH---hemoprotein reductase] <=> 2 Triphosphate + 2 Adenosyl cobyrinate a,c diamide + [Oxidized NADPH---hemoprotein reductase] (R12184, EC 2.5.1.17). Catalysed by cob(I)alamin adenosyltransferase: cobO (GQF42_12085).
2) Adenosyl cobyrinate a,c diamide => Adenosyl cobyrinate hexaamide. Reaction R05225.
3) Adenosyl cobyrinate hexaamide => Adenosyl cobinamide. ATP + Adenosyl cobyrinate hexaamide + (R)-1-Aminopropan-2-ol <=> ADP + Orthophosphate + Adenosyl cobinamide (R07302, EC 6.3.1.10). Catalysed by adenosylcobinamide-phosphate synthase: GQF42_12065.
4) Adenosyl cobinamide => Adenosyl cobinamide phosphate. Reaction R05221 or R06558.
* Alternative to steps 3-4: Adenosyl cobyrinate hexaamide => Adenosyl cobinamide phosphate. Adenosyl cobyrinate hexaamide + D-1-Aminopropan-2-ol O-phosphate + ATP <=> Adenosyl cobinamide phosphate + ADP + Orthophosphate (R06529, EC 6.3.1.10). Catalysed by adenosylcobinamide-phosphate synthase: GQF42_12065.
5) Adenosyl cobinamide phosphate => Adenosine-GDP-cobinamide. Reaction R05222.
6) New starting compound: Dimethylbenzimidazole => N1-(5-Phospho-alpha-D-ribosyl)-5,6-dimethylbenzimidazole. Nicotinate D-ribonucleotide + Dimethylbenzimidazole <=> Nicotinate + N1-(5-Phospho-alpha-D-ribosyl)-5,6-dimethylbenzimidazole + H+ (R04148, EC 2.4.2.21). Catalysed by nicotinate-nucleotide--dimethylbenzimidazole phosphoribosyltransferase: cobT (GQF42_10375), cobT (GQF42_13860).
7) N1-(5-Phospho-alpha-D-ribosyl)-5,6-dimethylbenzimidazole => alpha-Ribazole. N1-(5-Phospho-alpha-D-ribosyl)-5,6-dimethylbenzimidazole + H2O <=> alpha-Ribazole + Orthophosphate (R04594, EC 3.1.3.73). Catalysed by ribonuclease H / adenosylcobalamin/alpha-ribazole phosphatase: GQF42_14485.
8) Adenosine-GDP-cobinamide + alpha-Ribazole => Cobamide coenzyme. Reaction R05223.

Heme biosynthesis, plants and bacteria, glutamate => heme (module M00121, partly present):
1) L-Glutamate => L-Glutamyl-tRNA(Glu). tRNA(Glu) + L-Glutamate + ATP <=> L-Glutamyl-tRNA(Glu) + Diphosphate + AMP (R05578, EC 6.1.1.17). Catalysed by glutamyl-tRNA synthetase: GQF42_30485.
2) L-Glutamyl-tRNA(Glu) => (S)-4-Amino-5-oxopentanoate. Reaction R04109.
3) (S)-4-Amino-5-oxopentanoate => 5-Aminolevulinate. 5-Aminolevulinate <=> (S)-4-Amino-5-oxopentanoate (R02272, EC 5.4.3.8). Catalysed by glutamate-1-semialdehyde 2,1-aminomutase: hemL (GQF42_25310), hemL (GQF42_40490).
4) 5-Aminolevulinate => Porphobilinogen. 2 5-Aminolevulinate <=> Porphobilinogen + 2 H2O (R00036, EC 4.2.1.24). Catalysed by porphobilinogen synthase: hemB (GQF42_25135).
5) Porphobilinogen => Hydroxymethylbilane. 4 Porphobilinogen + H2O <=> Hydroxymethylbilane + 4 Ammonia (R00084, EC 2.5.1.61). Catalysed by hydroxymethylbilane synthase: hemC (GQF42_05600), hemC (GQF42_25115).
6) Hydroxymethylbilane => Uroporphyrinogen III. Hydroxymethylbilane <=> Uroporphyrinogen III + H2O (R03165, EC 4.2.1.75). Catalysed by uroporphyrinogen III methyltransferase / synthase: GQF42_25120.
7) Uroporphyrinogen III => Coproporphyrinogen III. Uroporphyrinogen III <=> Coproporphyrinogen III + 4 CO2 (R03197, EC 4.1.1.37). Catalysed by uroporphyrinogen decarboxylase: hemE (GQF42_32630).
8) Coproporphyrinogen III => Protoporphyrinogen IX. Reaction R03220 or R06895.
9) Protoporphyrinogen IX => Protoporphyrin. Protoporphyrinogen IX + 3 Oxygen <=> Protoporphyrin + 3 Hydrogen peroxide (R03222, EC 1.3.3.4). Catalysed by protoporphyrinogen/coproporphyrinogen III oxidase: hemG (GQF42_32655).
10) Protoporphyrin => Heme. Reaction R00310.

Siroheme biosynthesis, glutamyl-tRNA => siroheme (module M00846, partly present):
1) L-Glutamyl-tRNA(Glu) => (S)-4-Amino-5-oxopentanoate. Reaction R04109.
2) (S)-4-Amino-5-oxopentanoate => 5-Aminolevulinate. Reaction R02272 (hemL), as in step 3 of module M00121.
3) 5-Aminolevulinate => Porphobilinogen. Reaction R00036 (hemB), as in step 4 of module M00121.
4) Porphobilinogen => Hydroxymethylbilane. Reaction R00084 (hemC), as in step 5 of module M00121.
5) Hydroxymethylbilane => Uroporphyrinogen III. Reaction R03165 (GQF42_25120), as in step 6 of module M00121.
6) Uroporphyrinogen III => Precorrin 2. 2 S-Adenosyl-L-methionine + Uroporphyrinogen III <=> 2 S-Adenosyl-L-homocysteine + Precorrin 2 (R03194, EC 2.1.1.107). Catalysed by uroporphyrin-III C-methyltransferase / precorrin-2 dehydrogenase / sirohydrochlorin ferrochelatase: cobA (GQF42_10370); uroporphyrinogen III methyltransferase / synthase: GQF42_25120.
7) Precorrin 2 => Sirohydrochlorin. Precorrin 2 + NAD+ <=> Sirohydrochlorin + NADH + H+ (R03947, EC 1.3.1.76). Catalysed by uroporphyrin-III C-methyltransferase / precorrin-2 dehydrogenase / sirohydrochlorin ferrochelatase: cobA.
8) Sirohydrochlorin => Siroheme. Siroheme + 2 H+ <=> Fe2+ + Sirohydrochlorin (R02864, EC 4.99.1.4). Catalysed by uroporphyrin-III C-methyltransferase / precorrin-2 dehydrogenase / sirohydrochlorin ferrochelatase: cobA.

Heme biosynthesis, bacteria, glutamyl-tRNA => coproporphyrin III => heme (module M00926, partly present):
1) L-Glutamyl-tRNA(Glu) => (S)-4-Amino-5-oxopentanoate. Reaction R04109.
2) (S)-4-Amino-5-oxopentanoate => 5-Aminolevulinate. Reaction R02272 (hemL), as in step 3 of module M00121.
3) 5-Aminolevulinate => Porphobilinogen. Reaction R00036 (hemB), as in step 4 of module M00121.
4) Porphobilinogen => Hydroxymethylbilane. Reaction R00084 (hemC), as in step 5 of module M00121.
5) Hydroxymethylbilane => Uroporphyrinogen III. Reaction R03165 (GQF42_25120), as in step 6 of module M00121.
6) Uroporphyrinogen III => Coproporphyrinogen III. Reaction R03197 (hemE), as in step 7 of module M00121.
7) Coproporphyrinogen III => Coproporphyrin III. Coproporphyrinogen III + 3 Oxygen <=> Coproporphyrin III + 3 Hydrogen peroxide (R04178, EC 1.3.3.15). Catalysed by protoporphyrinogen/coproporphyrinogen III oxidase: hemG.
8) Coproporphyrin III => Fe-coproporphyrin III. Reaction R11329.
9) Fe-coproporphyrin III => Heme. Fe-coproporphyrin III + 2 Hydrogen peroxide <=> Heme + 2 CO2 + 4 H2O (R11522, EC 1.3.98.5). Catalysed by hydrogen peroxide-dependent heme synthase: GQF42_32660.

Cobalamin biosynthesis, aerobic, uroporphyrinogen III => precorrin 2 => cobyrinate a,c-diamide (module M00925, partly present):
1) Uroporphyrinogen III => Precorrin 2. Reaction R03194 (cobA, GQF42_25120), as in step 6 of module M00846.
2) Precorrin 2 => Precorrin 3A. S-Adenosyl-L-methionine + Precorrin 2 <=> S-Adenosyl-L-homocysteine + Precorrin 3A + H+ (R03948, EC 2.1.1.130). Catalysed by precorrin-2/cobalt-factor-2 C20-methyltransferase: cobI (GQF42_12095).
3) Precorrin 3A => Precorrin 3B. Reaction R05217.
4) Precorrin 3B => Precorrin 4. S-Adenosyl-L-methionine + Precorrin 3B <=> S-Adenosyl-L-homocysteine + Precorrin 4 (R05180, EC 2.1.1.131). Catalysed by cobalt-precorrin 5A hydrolase / cobalt-factor III methyltransferase / precorrin-3B C17-methyltransferase: cobJ (GQF42_12115).
5) Precorrin 4 => Precorrin 5. S-Adenosyl-L-methionine + Precorrin 4 <=> S-Adenosyl-L-homocysteine + Precorrin 5 (R05181, EC 2.1.1.133). Catalysed by precorrin-4/cobalt-precorrin-4 C11-methyltransferase: cobM (GQF42_12105).
6) Precorrin 5 => Precorrin 6X. Precorrin 6X + Acetate + S-Adenosyl-L-homocysteine <=> Precorrin 5 + S-Adenosyl-L-methionine + H2O (R05219, EC 2.1.1.152). Catalysed by precorrin-6A synthase: cobF (GQF42_37855).
7) Precorrin 6X => Precorrin 6Y. Reaction R05150.
8) Precorrin 6Y => Precorrin 8X. 2 S-Adenosyl-L-methionine + Precorrin 6Y <=> 2 S-Adenosyl-L-homocysteine + Precorrin 8X + CO2 (R05149, EC 2.1.1.132). Catalysed by precorrin-6B C5,15-methyltransferase / cobalt-precorrin-6B C5,C15-methyltransferase: cbiE (GQF42_10380), cbiE (GQF42_12110).
9) Precorrin 8X => Hydrogenobyrinate. Reaction R05177.
10) Hydrogenobyrinate => Hydrogenobyrinate a,c diamide. Reaction R05224.
11) Hydrogenobyrinate a,c diamide => Cob(II)yrinate a,c diamide. Hydrogenobyrinate a,c diamide + Cobalt ion + ATP + H2O <=> Cob(II)yrinate a,c diamide + Orthophosphate + ADP + H+ (R05227, EC 6.6.1.2). Catalysed by cobaltochelatase CobN: cobN (GQF42_12075).

Further reactions:
* Cobalt-sirohydrochlorin => Cobalt-factor III. Cobalt-sirohydrochlorin + S-Adenosyl-L-methionine <=> Cobalt-factor III + S-Adenosyl-L-homocysteine (R05808, EC 2.1.1.151). Catalysed by precorrin-2/cobalt-factor-2 C20-methyltransferase: cobI.
* Cobalt-factor III => Cobalt-precorrin 4. S-Adenosyl-L-methionine + Cobalt-factor III + Reduced acceptor <=> S-Adenosyl-L-homocysteine + Cobalt-precorrin 4 + Acceptor (R11580, EC 2.1.1.272). Catalysed by cobalt-precorrin 5A hydrolase / cobalt-factor III methyltransferase / precorrin-3B C17-methyltransferase: cobJ.
* Cobalt-precorrin 4 => Cobalt-precorrin 5A. Cobalt-precorrin 4 + S-Adenosyl-L-methionine <=> Cobalt-precorrin 5A + S-Adenosyl-L-homocysteine (R05810, EC 2.1.1.271). Catalysed by precorrin-4/cobalt-precorrin-4 C11-methyltransferase: cobM.
* Cobalt-precorrin 5A => Cobalt-precorrin 5B. Cobalt-precorrin 5A + H2O <=> Cobalt-precorrin 5B + Acetaldehyde (R07772, EC 3.7.1.12). Catalysed by cobalt-precorrin 5A hydrolase / cobalt-factor III methyltransferase / precorrin-3B C17-methyltransferase: cobJ.
* Cobalt-dihydro-precorrin 6 => Cobalt-precorrin 7. Cobalt-dihydro-precorrin 6 + S-Adenosyl-L-methionine <=> Cobalt-precorrin 7 + S-Adenosyl-L-homocysteine + CO2 (R07774, EC 2.1.1.196). Catalysed by precorrin-6B C5,15-methyltransferase / cobalt-precorrin-6B C5,C15-methyltransferase: cbiE.
* Cobalt-precorrin 7 => Cobalt-precorrin 8. Cobalt-precorrin 7 + S-Adenosyl-L-methionine <=> Cobalt-precorrin 8 + S-Adenosyl-L-homocysteine (R07775, EC 2.1.1.289). Catalysed by precorrin-6B C5,15-methyltransferase / cobalt-precorrin-6B C5,C15-methyltransferase: cbiE.
* Cob(I)yrinate a,c diamide => Adenosyl cobyrinate a,c diamide. Cob(I)yrinate a,c diamide + ATP <=> Adenosyl cobyrinate a,c diamide + Triphosphate (R05220, EC 2.5.1.17). Catalysed by cob(I)alamin adenosyltransferase: cobO.
* Uroporphyrinogen I => Coproporphyrinogen I. Uroporphyrinogen I <=> Coproporphyrinogen I + 4 CO2 (R04972, EC 4.1.1.37). Catalysed by uroporphyrinogen decarboxylase: hemE.
* Fe2+ => Fe3+. Oxygen + 4 Fe2+ + 4 H+ <=> 4 Fe3+ + 2 H2O (R00078, EC 1.16.3.1). Catalysed by bacterioferritin: bfr (GQF42_13555).
* Cob(I)alamin => Cobamide coenzyme. ATP + Cob(I)alamin <=> Triphosphate + Cobamide coenzyme (R01492, EC 2.5.1.17). Catalysed by cob(I)alamin adenosyltransferase: cobO.
* Cobinamide => Adenosyl cobinamide. ATP + Cobinamide <=> Triphosphate + Adenosyl cobinamide (R07268, EC 2.5.1.17). Catalysed by cob(I)alamin adenosyltransferase: cobO.

Modules complete in this genome:
* Cobalamin biosynthesis, cobyrinate a,c-diamide => cobalamin (M00122)
